Organism: Actinomyces glycerinitolerans. Proteins placed by automatic annotation (unreviewed entries).

Sub-pathway: L-tryptophan from chorismate
Step 2 of 5: anthranilate phosphoribosyltransferase (EC 2.4.2.18). Genes: trpD (ACGLYG10_2080, A0A1M4S0T9)
  N-(5-phospho-beta-D-ribosyl)anthranilate + diphosphate = 5-phospho-alpha-D-ribose 1-diphosphate + anthranilate [RHEA:11768]
Step 4 of 5: indole-3-glycerol-phosphate synthase (EC 4.1.1.48). Genes: ACGLYG10_2494 (A0A1M4S1Z3)
  1-(2-carboxyphenylamino)-1-deoxy-D-ribulose 5-phosphate + H(+) = (1S,2R)-1-C-(indol-3-yl)glycerol 3-phosphate + CO2 + H2O [RHEA:23476]
Step 5 of 5: tryptophan synthase (EC 4.2.1.20). Genes: trpA (ACGLYG10_2078, A0A1M4S0Y9), trpB (ACGLYG10_2084, A0A1M4S1I5)
  (1S,2R)-1-C-(indol-3-yl)glycerol 3-phosphate + L-serine = D-glyceraldehyde 3-phosphate + L-tryptophan + H2O [RHEA:10532]
Step 5 of 5: tryptophan synthase (EC 4.2.1.20); indole-3-glycerol-phosphate synthase (EC 4.1.1.48). Genes: trpC (ACGLYG10_2079, A0A1M4S0V8)
  (1S,2R)-1-C-(indol-3-yl)glycerol 3-phosphate + L-serine = D-glyceraldehyde 3-phosphate + L-tryptophan + H2O [RHEA:10532]
  1-(2-carboxyphenylamino)-1-deoxy-D-ribulose 5-phosphate + H(+) = (1S,2R)-1-C-(indol-3-yl)glycerol 3-phosphate + CO2 + H2O [RHEA:23476]

Pathway: L-tryptophan biosynthesis (amino-acid biosynthesis) in Actinomyces glycerinitolerans.
